Organism: Sus scrofa

Inferred computationally, by protein orthology, from the curated human pathway; names of forms and residue numbers follow that pathway's proteins.

Steps, following the curated links (steps without a link are placed after those that make their inputs):

Step 1: Arachidonate is oxidised to 15S-HpETE by ALOX15/15B
Reaction: O2 + AA => 15S-HpETE
Compartment: cytosol
Enzyme or catalyst: ALOX15/15B, arachidonate 15-lipoxygenase activity (EC 1.13.11.33)
Where:
  AA = arachidonate
  ALOX15/15B = any of ALOX15:Fe2+, ALOX15B:Fe2+
  ALOX15:Fe2+ = complex of ALOX15, Fe2+
  ALOX15B:Fe2+ = complex of ALOX15B, Fe2+
Evidence (PubMed): 8334154, 17662651, 11839751, 18570379, 1662607
Followed by: step 2
Leads on, in another pathway, to: ALOX5 oxidises 15S-HpETE to LXA4/B4

Step 2: 15S-HpETE is reduced to 15S-HETE by GPX1/2/4
Reaction: 15S-HpETE + 2 GSH => GSSG + H2O + 15S-HETE
Compartment: cytosol
Enzyme or catalyst: GPX1/2/4, glutathione peroxidase activity (EC 1.11.1.9)
Where:
  GSH = glutathionate(1-)
  GSSG = glutathione disulfide(2-)
  GPX1/2/4 = any of GPX1 tetramer, GPX2 tetramer, L-selenocysteine-residue-GPX4(?-197)
  GPX1 tetramer = complex of 4 L-selenocysteine residue-GPX1 homologue A0A4X1SUH2
  L-selenocysteine residue-GPX1 homologue A0A4X1SUH2: with L-selenocysteine residue at 49
  GPX2 tetramer = complex of 4 L-selenocysteine-residue-GPX2 homologue A0A8D1KQS4
  L-selenocysteine-residue-GPX2 homologue A0A8D1KQS4: with L-selenocysteine residue at 40
  L-selenocysteine-residue-GPX4(?-197): with L-selenocysteine residue at 73
Evidence (PubMed): 2501828

Step 3: Arachidonate is oxidised to 15R-HETE by Acetyl-PTGS2
Reaction: O2 + H+ + NADPH + AA => H2O + NADP+ + 15R-HETE
Compartment: cytosol
Enzyme or catalyst: Ac-PTGS2 dimer [endoplasmic reticulum membrane], oxidoreductase activity, acting on single donors with incorporation of molecular oxygen (active unit: O-acetyl-L-serine-PTGS2) (EC 1.13)
Where:
  Ac-PTGS2 dimer = complex of O-acetyl-L-serine-PTGS2, PTGS2, heme b
  O-acetyl-L-serine-PTGS2: with O-acetyl-L-serine at 516
Evidence (PubMed): 7568157
Follows, from another pathway: ASA- acetylates PTGS2
Leads on, in another pathway, to: ALOX5 oxidises 15R-HETE to 15epi-LXA4/B4

Genes (6): A0A4X1SUH2, A0A8D1KQS4, ALOX15, ALOX15B, GPX4, PTGS2

Pathway: Synthesis of 15-eicosatetraenoic acid derivatives
Reactome R-SSC-2142770; GO: lipoxygenase pathway (GO:0019372)

Part of: Arachidonate metabolism

Evidence (PubMed): 19244215